Porphyrin metabolism - Bordetella pseudohinzii
KEGG pathway bpdz00860
Organism: Bordetella pseudohinzii (Prokaryotes > Bacteria > Betaproteobacteria > Bordetella)
The steps and any description are KEGG's general ones. This genome's genes are matched to them by orthology.
Class: Metabolism > Metabolism of cofactors and vitamins

Heme biosynthesis, plants and bacteria, glutamate => heme (module M00121, complete in this genome)
Step 1: L-Glutamate => L-Glutamyl-tRNA(Glu). tRNA(Glu) + L-Glutamate + ATP <=> L-Glutamyl-tRNA(Glu) + Diphosphate + AMP (R05578, EC 6.1.1.17). Catalysed by glutamyl-tRNA synthetase: BBN53_02605.
Step 2: L-Glutamyl-tRNA(Glu) => (S)-4-Amino-5-oxopentanoate. L-Glutamyl-tRNA(Glu) + NADPH + H+ <=> (S)-4-Amino-5-oxopentanoate + tRNA(Glu) + NADP+ (R04109, EC 1.2.1.70). Catalysed by glutamyl-tRNA reductase: BBN53_19170.
Step 3: (S)-4-Amino-5-oxopentanoate => 5-Aminolevulinate. 5-Aminolevulinate <=> (S)-4-Amino-5-oxopentanoate (R02272, EC 5.4.3.8). Catalysed by glutamate-1-semialdehyde 2,1-aminomutase: BBN53_02420.
Step 4: 5-Aminolevulinate => Porphobilinogen. 2 5-Aminolevulinate <=> Porphobilinogen + 2 H2O (R00036, EC 4.2.1.24). Catalysed by porphobilinogen synthase: BBN53_20370.
Step 5: Porphobilinogen => Hydroxymethylbilane. 4 Porphobilinogen + H2O <=> Hydroxymethylbilane + 4 Ammonia (R00084, EC 2.5.1.61). Catalysed by hydroxymethylbilane synthase: BBN53_13000.
Step 6: Hydroxymethylbilane => Uroporphyrinogen III. Hydroxymethylbilane <=> Uroporphyrinogen III + H2O (R03165, EC 4.2.1.75). Catalysed by uroporphyrinogen-III synthase: BBN53_12995.
Step 7: Uroporphyrinogen III => Coproporphyrinogen III. Uroporphyrinogen III <=> Coproporphyrinogen III + 4 CO2 (R03197, EC 4.1.1.37). Catalysed by uroporphyrinogen decarboxylase: BBN53_01480.
Step 8: Coproporphyrinogen III => Protoporphyrinogen IX. Coproporphyrinogen III + Oxygen <=> Protoporphyrinogen IX + 2 CO2 + 2 H2O (R03220, EC 1.3.3.3). Catalysed by coproporphyrinogen III oxidase: BBN53_07180. Alternatively: Coproporphyrinogen III + 2 S-Adenosyl-L-methionine <=> Protoporphyrinogen IX + 2 CO2 + 2 L-Methionine + 2 5'-Deoxyadenosine (R06895, EC 1.3.98.3). Catalysed by oxygen-independent coproporphyrinogen III oxidase: BBN53_12745.
Step 9: Protoporphyrinogen IX => Protoporphyrin. Protoporphyrinogen IX + 3 Acceptor <=> Protoporphyrin + 3 Reduced acceptor (R12605, EC 1.3.99.-). Catalysed by protoporphyrinogen IX oxidase: BBN53_06235, BBN53_02225.
Step 10: Protoporphyrin => Heme. Protoporphyrin + Fe2+ <=> Heme + 2 H+ (R00310, EC 4.98.1.1). Catalysed by protoporphyrin/coproporphyrin ferrochelatase: BBN53_16730.

Siroheme biosynthesis, glutamyl-tRNA => siroheme (module M00846, complete in this genome)
Step 1: L-Glutamyl-tRNA(Glu) => (S)-4-Amino-5-oxopentanoate. Reaction R04109 (BBN53_19170), as in step 2 of module M00121.
Step 2: (S)-4-Amino-5-oxopentanoate => 5-Aminolevulinate. Reaction R02272 (BBN53_02420), as in step 3 of module M00121.
Step 3: 5-Aminolevulinate => Porphobilinogen. Reaction R00036 (BBN53_20370), as in step 4 of module M00121.
Step 4: Porphobilinogen => Hydroxymethylbilane. Reaction R00084 (BBN53_13000), as in step 5 of module M00121.
Step 5: Hydroxymethylbilane => Uroporphyrinogen III. Reaction R03165 (BBN53_12995), as in step 6 of module M00121.
Step 6: Uroporphyrinogen III => Precorrin 2. 2 S-Adenosyl-L-methionine + Uroporphyrinogen III <=> 2 S-Adenosyl-L-homocysteine + Precorrin 2 (R03194, EC 2.1.1.107). Catalysed by uroporphyrin-III C-methyltransferase / precorrin-2 dehydrogenase / sirohydrochlorin ferrochelatase: BBN53_14430; uroporphyrin-III C-methyltransferase: BBN53_02880; uroporphyrin-III C-methyltransferase: BBN53_12990.
Step 7: Precorrin 2 => Sirohydrochlorin. Precorrin 2 + NAD+ <=> Sirohydrochlorin + NADH + H+ (R03947, EC 1.3.1.76). Catalysed by uroporphyrin-III C-methyltransferase / precorrin-2 dehydrogenase / sirohydrochlorin ferrochelatase: BBN53_14430.
Step 8: Sirohydrochlorin => Siroheme. Siroheme + 2 H+ <=> Fe2+ + Sirohydrochlorin (R02864, EC 4.99.1.4). Catalysed by uroporphyrin-III C-methyltransferase / precorrin-2 dehydrogenase / sirohydrochlorin ferrochelatase: BBN53_14430.

Further reactions
  Cob(II)yrinate a,c diamide => Adenosyl cobyrinate a,c diamide. 2 ATP + 2 Cob(II)yrinate a,c diamide + [Reduced NADPH---hemoprotein reductase] <=> 2 Triphosphate + 2 Adenosyl cobyrinate a,c diamide + [Oxidized NADPH---hemoprotein reductase] (R12184, EC 2.5.1.17). Catalysed by cob(I)alamin adenosyltransferase: BBN53_19890.
  Coproporphyrin III => Fe-coproporphyrin III. Fe-coproporphyrin III + 2 H+ <=> Coproporphyrin III + Fe2+ (R11329, EC 4.99.1.9). Catalysed by protoporphyrin/coproporphyrin ferrochelatase: BBN53_16730.
  Cob(I)yrinate a,c diamide => Adenosyl cobyrinate a,c diamide. Cob(I)yrinate a,c diamide + ATP <=> Adenosyl cobyrinate a,c diamide + Triphosphate (R05220, EC 2.5.1.17). Catalysed by cob(I)alamin adenosyltransferase: BBN53_19890.
  Uroporphyrinogen I => Coproporphyrinogen I. Uroporphyrinogen I <=> Coproporphyrinogen I + 4 CO2 (R04972, EC 4.1.1.37). Catalysed by uroporphyrinogen decarboxylase: BBN53_01480.
  Fe2+ => Fe3+. Oxygen + 4 Fe2+ + 4 H+ <=> 4 Fe3+ + 2 H2O (R00078, EC 1.16.3.1). Catalysed by bacterioferritin: BBN53_00490.
  Heme => Heme O. Heme + H2O + trans,trans-Farnesyl diphosphate <=> Heme O + Diphosphate (R07411, EC 2.5.1.141). Catalysed by heme o synthase: BBN53_00835.
  Heme O => Heme A. Heme O + H2O + 2 Acceptor <=> Heme A + 2 Reduced acceptor (R07412, EC 1.17.99.9). Catalysed by heme a synthase: BBN53_00830.
  Cob(I)alamin => Cobamide coenzyme. ATP + Cob(I)alamin <=> Triphosphate + Cobamide coenzyme (R01492, EC 2.5.1.17). Catalysed by cob(I)alamin adenosyltransferase: BBN53_19890.
  Cobinamide => Adenosyl cobinamide. ATP + Cobinamide <=> Triphosphate + Adenosyl cobinamide (R07268, EC 2.5.1.17). Catalysed by cob(I)alamin adenosyltransferase: BBN53_19890.

Modules complete in this genome
  Heme biosynthesis, plants and bacteria, glutamate => heme (M00121)
  Siroheme biosynthesis, glutamyl-tRNA => siroheme (M00846)
